# Sulfur metabolism - Kangiella koreensis
KEGG pathway kko00920
Organism: Kangiella koreensis (Prokaryotes > Bacteria > other Gammaproteobacteria > Kangiella)
Derived from the reference map by orthology, which does not show that the pathway is active here.
Class: Metabolism > Energy metabolism

Sulfur is an essential element for life and the metabolism of organic sulfur compounds plays an important role in the global sulfur cycle. Sulfur occurs in various oxidation states ranging from +6 in sulfate to -2 in sulfide (H2S). Sulfate reduction can occur in both an energy consuming assimilatory pathway and an energy producing dissimilatory pathway. The assimilatory pathway, which is found in a wide range of organisms, produces reduced sulfur compounds for the biosynthesis of S-containing amino acids and does not lead to direct excretion of sulfide. In the dissimilatory pathway, which is restricted to obligatory anaerobic bacterial and archaeal lineages, sulfate (or sulfur) is the terminal electron acceptor of the respiratory chain producing large quantities of inorganic sulfide. Both pathways start from the activation of sulfate by reaction with ATP to form adenylyl sulfate (APS). In the assimilatory pathway APS is converted to 3'-phosphoadenylyl sulfate (PAPS) and then reduced to sulfite, and sulfite is further reduced to sulfide by the assimilatory sulfite reductase. In the dissimilatory pathway APS is directly reduced to sulfite, and sulfite is further reduced to sulfide by the dissimilatory sulfite reductase. The capacity for oxidation of sulfur is quite widespread among bacteria and archaea, comprising phototrophs and chemolithoautotrophs. The SOX (sulfur-oxidation) system is a well-known sulfur oxidation pathway and is found in both photosynthetic and non-photosynthetic sulfur-oxidizing bacteria. Green sulfur bacteria and purple sulfur bacteria carry out anoxygenic photosynthesis with reduced sulfur compounds such as sulfide and elemental sulfur, as well as thiosulfate (in some species with the SOX system), as the electron donor for photoautotrophic growth. In some chemolithoautotrophic sulfur oxidizers (such as Thiobacillus denitrificans), it has been suggested that dissimilatory sulfur reduction enzymes operate in the reverse direction, forming a sulfur oxidation pathway from sulfite to APS and then to sulfate.

Assimilatory sulfate reduction, sulfate => H2S (module M00176, complete in this genome)
(1) Sulfate <=> Adenylyl sulfate. ATP + Sulfate <=> Diphosphate + Adenylyl sulfate (R00529, EC 2.7.7.4). Catalysed by sulfate adenylyltransferase subunit 1: Kkor_0934; sulfate adenylyltransferase subunit 2: Kkor_0933.
(2) Adenylyl sulfate => 3'-Phosphoadenylyl sulfate. ATP + Adenylyl sulfate <=> ADP + 3'-Phosphoadenylyl sulfate (R00509, EC 2.7.1.25). Catalysed by adenylylsulfate kinase: Kkor_0936.
(3) 3'-Phosphoadenylyl sulfate => Sulfite. Thioredoxin + 3'-Phosphoadenylyl sulfate <=> Thioredoxin disulfide + Sulfite + Adenosine 3',5'-bisphosphate (R02021, EC 1.8.4.8). Catalysed by phosphoadenosine phosphosulfate reductase: Kkor_0728.
(4) Sulfite <=> Hydrogen sulfide. Hydrogen sulfide + 3 NADP+ + 3 H2O <=> Sulfite + 3 NADPH + 3 H+ (R00858, EC 1.8.1.2). Catalysed by sulfite reductase (NADPH) flavoprotein alpha-component: Kkor_0726; sulfite reductase (NADPH) hemoprotein beta-component: Kkor_0727.

Cysteine biosynthesis, serine => cysteine (module M00021, complete in this genome)
(1) L-Serine => O-Acetyl-L-serine. L-Serine + Acetyl-CoA <=> O-Acetyl-L-serine + CoA (R00586, EC 2.3.1.30). Catalysed by serine O-acetyltransferase: Kkor_1508.
(2) O-Acetyl-L-serine + Hydrogen sulfide => L-Cysteine. O-Acetyl-L-serine + Hydrogen sulfide <=> L-Cysteine + Acetate (R00897, EC 2.5.1.47). Catalysed by cysteine synthase: Kkor_0123, Kkor_1615.

Further reactions
* 3-(Methylthio)propanoyl-CoA => 3-(Methylthio)acryloyl-CoA. 3-(Methylthio)propanoyl-CoA + Acceptor <=> 3-(Methylthio)acryloyl-CoA + Reduced acceptor (R11130, EC 1.3.99.41). Catalysed by 3-(methylsulfanyl)propanoyl-CoA dehydrogenase: Kkor_1408.
* 3'-Phosphoadenylyl sulfate => Adenylyl sulfate. 3'-Phosphoadenylyl sulfate + H2O <=> Adenylyl sulfate + Orthophosphate (R00508, EC 3.1.3.7). Catalysed by 3'(2'), 5'-bisphosphate nucleotidase: Kkor_0914.
* O-Succinyl-L-homoserine + Hydrogen sulfide => Succinate + L-Homocysteine. O-Succinyl-L-homoserine + Hydrogen sulfide <=> L-Homocysteine + Succinate (R01288, EC 2.5.1.48). Catalysed by cystathionine gamma-synthase: Kkor_1612.
* Hydrogen sulfide => Polysulfide. n Hydrogen sulfide + n Quinone <=> Polysulfide + n Hydroquinone (R10152, EC 1.8.5.4). Catalysed by sulfide:quinone oxidoreductase: Kkor_1448.
* Methanethiol => Dimethyl sulfide. S-Adenosyl-L-methionine + Methanethiol <=> S-Adenosyl-L-homocysteine + Dimethyl sulfide (R11546, EC 2.1.1.334). Catalysed by methanethiol S-methyltransferase: Kkor_2188.
* Thiosulfate => Sulfite. Thiosulfate + Cyanide ion <=> Sulfite + Thiocyanate (R01931, EC 2.8.1.1). Catalysed by thiosulfate sulfurtransferase: Kkor_0131, Kkor_0138; thiosulfate sulfurtransferase: Kkor_1124.
* L-Homoserine => O-Succinyl-L-homoserine. Succinyl-CoA + L-Homoserine <=> CoA + O-Succinyl-L-homoserine (R01777, EC 2.3.1.46). Catalysed by homoserine O-acetyltransferase/O-succinyltransferase: Kkor_1613.

Modules complete in this genome
* Cysteine biosynthesis, serine => cysteine (M00021)
* Assimilatory sulfate reduction, sulfate => H2S (M00176)
